Protein export - Mycobacterium xenopi
KEGG pathway mxe03060
Organism: Mycobacterium xenopi (Prokaryotes > Bacteria > Actinomycetota > Mycobacterium)
Genes are placed on KEGG's reference pathway by orthology. The organism may not use every step.
Class: Genetic Information Processing > Folding, sorting and degradation

Genes:
- secY (MYXE_39420): protein translocase subunit SecY [K03076]
- secE (MYXE_40430): protein translocase subunit SecE [K03073]
- secG (MYXE_28880): putative protein-export membrane protein SecG [K03075]
- MYXE_29860: hypothetical protein [K03072]
- secF (MYXE_29850): protein translocase subunit SecF [K03074]
- yajC (MYXE_29880): preprotein translocase subunit YajC [K03210]
- yidC (MYXE_48960): membrane protein insertase YidC [K03217]
- secA2 (MYXE_25860): protein translocase subunit SecA 2 [K03070; EC 7.4.2.8]
- secA1 (MYXE_36810): protein translocase subunit SecA 1 [K03070; EC 7.4.2.8]
- ffh (MYXE_33440): signal recognition particle protein [K03106; EC 3.6.5.4]
- ftsY (MYXE_33520): signal recognition particle receptor FtsY [K03110]
- MYXE_21650: hypothetical protein [K01551; EC 7.3.2.7, 7.3.-.-]
- tatA (MYXE_23340): Sec-independent protein translocase protein TatA [K03116]
- tatB (MYXE_15450): sec-independent protein translocase protein TatB [K03117]
- tatC (MYXE_23350): Sec-independent protein translocase protein TatC [K03118]
- lepB (MYXE_33270): signal peptidase I [K03100; EC 3.4.21.89]
- lspA (MYXE_28100): lipoprotein signal peptidase [K03101; EC 3.4.23.36]
